Glycine cleavage in Pseudactinotalea HY158

Genome GCF_009660225.1 (Actinomycetota); 5 of 5 orthologous groups present.

- GcvP1, Glycine cleavage system protein P (pyridoxal-binding), N-terminal domain (COG0403; EC 1.4.4.2): GCE65_RS06950 (WP_153877868.1, 974 aa)
  N(6)-[(R)-lipoyl]-L-lysyl-[glycine-cleavage complex H protein] + glycine + H(+) = N(6)-[(R)-S(8)-aminomethyldihydrolipoyl]-L-lysyl-[glycine-cleavage complex H protein] + CO2
- GcvP2, Glycine cleavage system protein P (pyridoxal-binding), C-terminal domain (COG1003; EC 1.4.4.2): GCE65_RS06950 (WP_153877868.1, 974 aa)
  N(6)-[(R)-lipoyl]-L-lysyl-[glycine-cleavage complex H protein] + glycine + H(+) = N(6)-[(R)-S(8)-aminomethyldihydrolipoyl]-L-lysyl-[glycine-cleavage complex H protein] + CO2
- GcvT, Glycine cleavage system protein T (aminomethyltransferase) (COG0404; EC 2.1.2.10): GCE65_RS06940 (WP_228760155.1, 378 aa)
  N(6)-[(R)-S(8)-aminomethyldihydrolipoyl]-L-lysyl-[protein] + (6S)-5,6,7,8-tetrahydrofolate = N(6)-[(R)-dihydrolipoyl]-L-lysyl-[protein] + (6R)-5,10-methylene-5,6,7,8-tetrahydrofolate + NH4(+)
- GcvH, Glycine cleavage system protein H (lipoate-binding) (COG0509): GCE65_RS06945 (WP_152818210.1, 123 aa)
- Lpd, Dihydrolipoyl dehydrogenase (COG1249; EC 1.8.1.4): GCE65_RS00655 (WP_153877018.1, 463 aa), GCE65_RS03980 (WP_153877457.1, 710 aa), GCE65_RS08110 (WP_153878030.1, 455 aa), GCE65_RS10710 (WP_153878378.1, 496 aa), GCE65_RS12900 (WP_228760204.1, 456 aa)
  N(6)-[(R)-dihydrolipoyl]-L-lysyl-[protein] + NAD(+) = N(6)-[(R)-lipoyl]-L-lysyl-[protein] + NADH + H(+)
